Propanoate degradation in Marinomonas aquiplantarum

Class: Organic acid metabolism. Proteins placed by automatic annotation (unreviewed entries).

Member: methylisocitrate lyase (EC 4.1.3.30). Genes: prpB (DFP76_102177, A0A366D3Y7)
  (2S,3R)-3-hydroxybutane-1,2,3-tricarboxylate = pyruvate + succinate [RHEA:16809]
Member: 2-methylcitrate dehydratase (EC 4.2.1.79). Genes: DFP76_102175 (A0A366D652)
  (2S,3S)-2-methylcitrate = 2-methyl-cis-aconitate + H2O [RHEA:17725]
